Cyberlindnera_fabianii (ruokokoski/metabolic-NN): Valine, leucine and isoleucine biosynthesis
Organism: Petasospora fabianii
7 reactions and 3 genes.
The model file names no subsystems; reactions are grouped by the subsystem or pathway that their identifiers have in BiGG, VMH, KEGG or MetaCyc, so a group may be only a fragment of its pathway.

1. (2R,3S)-3-isopropylmalate:NAD+ oxidoreductase (1.1.1.85) (UF00270_C)
   3-carboxy-2-hydroxy-4-methylpentanoate + NAD(1-) -> 3-carboxy-4-methyl-2-oxopentanoate + H+ + NADH(2-)  (cytosol)
   Genes: A0A061BBV8
   KEGG R04426

2. pyruvate:2-oxobutanoate acetaldehydetransferase (decarboxylating) (2.2.1.6) (UF00866_M)
   2-oxobutanoate + H+ + pyruvate -> (S)-2-acetyl-2-hydroxybutanoate + CO2  (mitochondrion)
   KEGG R08648

3. acetyl-CoA:3-methyl-2-oxobutanoate C-acetyltransferase (thioester-hydrolysing. carboxymethyl-forming);3-Carboxy-3-hydroxy-4-methylpentanoate 3-methyl-2-oxobutanoate-lyase (CoA-acetylating) (2.3.3.13) (UF01066_C)
   3-methyl-2-oxobutanoate + acetyl-CoA(4-) + H2O -> 3-carboxy-3-hydroxy-4-methylpentanoate + coenzyme A(4-)  (cytosol)
   Genes: A0A061BI39
   KEGG R01213

4. 2-Isopropylmalate hydro-lyase (4.2.1.33) (UF02097_C)
   3-carboxy-3-hydroxy-4-methylpentanoate <-> 2-isopropylmaleate(2-) + H2O + H+  (cytosol)
   Genes: A0A1V2L5M6
   KEGG R03968

5. (R)-2.3-Dihydroxy-3-methylbutanoate hydro-lyase (4.2.1.9) (UF02115_M)
   (R)-2,3-dihydroxy-3-methylbutanoate -> 3-methyl-2-oxobutanoate + H2O  (mitochondrion)
   KEGG R04441

6. acetyl-CoA:3-methyl-2-oxobutanoate C-acetyltransferase (thioester-hydrolysing. carboxymethyl-forming);3-Carboxy-3-hydroxy-4-methylpentanoate 3-methyl-2-oxobutanoate-lyase (CoA-acetylating) (2.3.3.13) (UF01066_M)
   3-methyl-2-oxobutanoate + acetyl-CoA(4-) + H2O -> 3-Carboxy-3-hydroxy-4-methylpentanoate + coenzyme A(4-)  (mitochondrion)
   KEGG R01213

7. (R)-2.3-Dihydroxy-3-methylpentanoate hydro-lyase (4.2.1.9) (UF02116_M)
   (2R,3R)-2,3-dihydroxy-3-methylpentanoate -> (S)-3-methyl-2-oxopentanoate + H2O  (mitochondrion)
   KEGG R05070